Fatty acid metabolism in Emberiza fucata

Class: Lipid metabolism. Proteins placed by automatic annotation (unreviewed entries).

Other members. Genes: Tmem189 (EMBFUC_R02567, A0A7K4VLQ8)
